Organism: Eucalyptus grandis
Source: MapMan bin assignment (MapMan 3, Phytozome 201)

Genes assigned to this bin (1):
- salicylic acid-glucose

MapMan bin: hormone metabolism > salicylic acid > synthesis-degradation
Identifier: 17.8.1001
Parent bin: hormone metabolism > salicylic acid
